Organism: Vanilla planifolia
Source: MapMan bin assignment (PLAZA 5.0)

Genes assigned to this bin (1):
- HPP92_006722

MapMan bin: Protein homeostasis > ubiquitin-proteasome system > 26S proteasome > 19S regulatory particle > non-ATPase components > regulatory component RPN1
Identifier: 19.2.5.2.2.1
Parent bin: Protein homeostasis > ubiquitin-proteasome system > 26S proteasome > 19S regulatory particle > non-ATPase components
